UDP-N-acetyl-alpha-D-glucosamine biosynthesis in Desemzia incerta

Class: Nucleotide-sugar biosynthesis. Proteins placed by automatic annotation (unreviewed entries).

Sub-pathway: UDP-N-acetyl-alpha-D-glucosamine from N-acetyl-alpha-D-glucosamine 1-phosphate
Step 1 of 1: UDP-N-acetylglucosamine diphosphorylase (EC 2.7.7.23); glucosamine-1-phosphate N-acetyltransferase (EC 2.3.1.157). Genes: glmU (SAMN04488506_1237, A0A1I5X737)
  N-acetyl-alpha-D-glucosamine 1-phosphate + UTP + H(+) = UDP-N-acetyl-alpha-D-glucosamine + diphosphate [RHEA:13509]
  alpha-D-glucosamine 1-phosphate + acetyl-CoA = N-acetyl-alpha-D-glucosamine 1-phosphate + CoA + H(+) [RHEA:13725]
